One subsystem of Candida_intermedia (sint-GEM), a genome-scale metabolic model of Sungouiella intermedia: 10 reactions and 11 genes.

1. 2-hexaprenyl-6-methoxyphenol monooxygenase, EC 1.14.13.-, 2.1.1.114, 2.1.1.201, 2.1.1.64, 2.7.-.-
   2-hexaprenyl-6-methoxyphenol + oxygen → 2-hexaprenyl-6-methoxy-1,4-benzoquinone + H2O  (mitochondrion)
   Genes: YDR204W and YGL119W and YGR255C and YLR201C and YML110C and YOL096C and YOR125C
   Evidence: PMID 15792955
   KEGG R04982; MetaNetX MNXR109268

2. 2-hexaprenyl-6-methoxy-1,4-benzoquinone methyltransferase, EC 1.14.13.-, 2.1.1.114, 2.1.1.201, 2.1.1.64, 2.7.-.-
   2-hexaprenyl-6-methoxy-1,4-benzoquinone + S-adenosyl-L-methionine → 2-hexaprenyl-6-methoxy-3-methyl-1,4-benzoquinone + H+ + S-adenosyl-L-homocysteine  (mitochondrion)
   Genes: YDR204W and YGL119W and YGR255C and YLR201C and YML110C and YOL096C and YOR125C
   Evidence: PMID 15792955
   KEGG R04983; MetaNetX MNXR109269

3. quinone oxidoreductase, EC 1.14.13.-, 2.1.1.114, 2.1.1.201, 2.1.1.64, 2.7.-.-
   2-hexaprenyl-6-methoxy-3-methyl-1,4-benzoquinone + H+ + NADH + oxygen → 2-hexaprenyl-5-hydroxy-6-methoxy-3-methyl-1,4-benzoquinone + H2O + NAD  (mitochondrion)
   Genes: YDR204W and YGL119W and YGR255C and YLR201C and YML110C and YOL096C and YOR125C

4. hexaprenyldihydroxybenzoate methyltransferase, EC 1.14.13.-, 2.1.1.114, 2.1.1.201, 2.1.1.64, 2.7.-.-
   2-hexaprenyl-5-hydroxy-6-methoxy-3-methyl-1,4-benzoquinone + H+ + S-adenosyl-L-methionine → S-adenosyl-L-homocysteine + ubiquinol-6  (mitochondrion)
   Genes: YDR204W and YGL119W and YGR255C and YLR201C and YML110C and YOL096C and YOR125C

5. hydroxybenzoate octaprenyltransferase, EC 2.5.1.39
   4-hydroxybenzoate + hexaprenyl diphosphate → 3-hexaprenyl-4-hydroxybenzoic acid + diphosphate  (mitochondrion)
   Genes: YNR041C
   KEGG R05616; MetaNetX MNXR100569

6. S-adenosyl-L-methionine:3-hexaprenyl-4,5-dihydroxylate O-methyltransferase, EC 1.14.13.-, 2.1.1.114, 2.1.1.201, 2.1.1.64, 2.7.-.-
   3-hexaprenyl-4,5-dihydroxybenzoic acid + S-adenosyl-L-methionine → 3-hexaprenyl-4-hydroxy-5-methoxybenzoic acid + H+ + S-adenosyl-L-homocysteine  (mitochondrion)
   Genes: YDR204W and YGL119W and YGR255C and YLR201C and YML110C and YOL096C and YOR125C
   Evidence: PMID 15792955
   KEGG R04711; MetaNetX MNXR94862

7. 2-aminoadipate transaminase, EC 2.6.1.39, 2.6.1.57, 2.6.1.7
   2-oxoadipic acid + L-glutamate ⇌ 2-oxoglutarate + L-2-aminoadipate  (cytoplasm)
   Genes: YER152C or YGL202W or YJL060W
   Evidence: PMID 10714900, 19342587
   KEGG R01939; MetaNetX MNXR95160

8. phenylalanine transaminase, EC 2.6.1.39, 2.6.1.57
   2-oxoglutarate + L-phenylalanine ⇌ keto-phenylpyruvate + L-glutamate  (cytoplasm)
   Genes: YGL202W
   Evidence: PMID 9491082, 9491083
   KEGG R00694; MetaNetX MNXR102631

9. tyrosine transaminase, EC 2.6.1.39, 2.6.1.57
   3-(4-hydroxyphenyl)pyruvate + L-glutamate ⇌ 2-oxoglutarate + L-tyrosine  (cytoplasm)
   Genes: YGL202W
   Evidence: PMID 9491082, 9491083
   KEGG R00734; MetaNetX MNXR105000

10. tryptophan transaminase, EC 2.6.1.39, 2.6.1.57
   2-oxoglutarate + L-tryptophan → indole-3-pyruvate + L-glutamate  (cytoplasm)
   Genes: YGL202W
   Evidence: PMID 9491082, 9491083
   KEGG R00684; MetaNetX MNXR104947

Subsystem: Ubiquinone and other terpenoid-quinone biosynthesis